UDP-N-acetyl-alpha-D-glucosamine biosynthesis in Thiocapsa roseopersicina

Class: Nucleotide-sugar biosynthesis. Proteins placed by automatic annotation (unreviewed entries).

Sub-pathway: UDP-N-acetyl-alpha-D-glucosamine from N-acetyl-alpha-D-glucosamine 1-phosphate
Step 1 of 1: UDP-N-acetylglucosamine diphosphorylase (EC 2.7.7.23); glucosamine-1-phosphate N-acetyltransferase (EC 2.3.1.157). Genes: glmU (SAMN05421783_12435, A0A1H3BD02)
  N-acetyl-alpha-D-glucosamine 1-phosphate + UTP + H(+) = UDP-N-acetyl-alpha-D-glucosamine + diphosphate [RHEA:13509]
  alpha-D-glucosamine 1-phosphate + acetyl-CoA = N-acetyl-alpha-D-glucosamine 1-phosphate + CoA + H(+) [RHEA:13725]
